Organism: Oceanisphaera arctica. Proteins placed by automatic annotation (unreviewed entries).

Sub-pathway: glycine from L-serine
Step 1 of 1: glycine hydroxymethyltransferase (EC 2.1.2.1). Genes: glyA (UN63_16670, A0A2P5THS2), glyA (UN63_07945, A0A2P5TMH8)
  (6R)-5,10-methylene-5,6,7,8-tetrahydrofolate + glycine + H2O = (6S)-5,6,7,8-tetrahydrofolate + L-serine [RHEA:15481]

Pathway: glycine biosynthesis (amino-acid biosynthesis) in Oceanisphaera arctica.
